cyanate degradation

Organism: Boechera stricta
Source: BstrictaCyc enzyme list, placed on PMN pathways by enzyme name (computationally predicted pathway/genome database)

Reactions in order:
1. carbamate + 2 H+ => CO2 + ammonium (EC 4.2.1.104; RXN0-5222; spontaneous)
   follows step 3
2. CO2 + H2O <=> hydrogen carbonate + H+ (EC 4.2.1.1; RXN0-5224)
   enzyme: carbonic anhydrase, encoded by Bostr.7867s1206, Bostr.2128s0028, Bostr.13083s0019, Bostr.27991s0106, Bostr.30057s0096, Bostr.11793s0117, Bostr.25219s0141, Bostr.25219s0139, Bostr.12659s0218, Bostr.26833s0626, Bostr.1460s0062, Bostr.2902s0210, Bostr.10689s0051, Bostr.10273s0316
3. cyanate + hydrogen carbonate + H+ => carbamate + CO2 (EC 4.2.1.104; R524-RXN)
   enzyme: cyanase, encoded by Bostr.19424s0292

Genes (15): Bostr.7867s1206, Bostr.2128s0028, Bostr.13083s0019, Bostr.27991s0106, Bostr.30057s0096, Bostr.11793s0117, Bostr.25219s0141, Bostr.25219s0139, Bostr.12659s0218, Bostr.26833s0626, Bostr.1460s0062, Bostr.2902s0210, Bostr.10689s0051, Bostr.10273s0316, Bostr.19424s0292

Identifier: CYANCAT-PWY
Synonyms: cyanate catabolism
Pathway class: Detoxification; Nitrogen Compound Metabolism
Evidence in the reference record: experimental

Summary (from the reference record of this pathway):
General background: The catabolic activities involved in the degradation of cyanate in plants correspond to the outlined pathway in microorganisms [PMID 12232176]. The first enzyme, catalyzing the hydratation of cyanate to form the intermediate carbamate and final products ammonia and carbon dioxide (former EC 4.3.99.1 has been changed to the present EC 4.2.1.104) has not yet been identified in Arabidopsis. The second step catalyzed by carbonic anhydrase (syn. carbonate dehydratase - EC 4.2.1.1) comprises the reversible hydration of CO2 to bicarbonate, a reaction underlying many diverse physiological processes [PMID 8673298]. About the pathway: Carbonic anhydrases (CA's) in plants are divided into three groups, α-CA, β-CA and γ-CA. Carbon anhydrases are zinc metalloenzymes representing one of the most abundant soluble proteins in leaves of higher plants. Although identified in the three domains of life: archaea, bacteria and plants, underlining their vital metabolic importance, none of the carbonic anhydrases have been characterized in plants on a biochemical basis. However, their various functions exceeding the mere detoxification of cyanate has been the late focus in research elucidating the catalytic function [PMID 12147257] and role of CA's in plant metabolism. To date eight α-CAs, six β-CAs [PMID 17407539] and three γ-CAs (plus two γ-CA like proteins) [PMID 15604675] [PMID 16407270] have been identified in Arabidopsis thaliana. The familie of β-CA, restricted to plants and other eucaryotes [PMID 8673298] has been found to be involved in maintaining the supply of CO2 for Rubisco in the chloroplast [PMID 1463847] [PMID 8029363] or as a cytosolic enzyme catalyzing bicarbonate synthesis to feed the PEP carboxylase [PMID 7520589]. Β-carbonic anhydrases are targeted toward chloroplast (βCA1, βCA5), cytosol (β-CA2, β-CA3), plasma membrane (β-CA4) and mitochondria (β-CA6). This targeting and specific induced expression of those genes indicates that β-CA's play particular roles in the various compartments, tissues and organs of plants [PMID 17407539]. The γ-CA's, including the γ-CA like proteins have been demonstrated to be part of the complex of mitochondrial complex I [PMID 15821992] forming one out of three subcomplexes, i.e. the spherical extra matrix domain [PMID 16407270].
